breast fibroadenoma
Mus musculus, Rat Genome Database disease ontology annotations

A breast benign neoplasm comprised of fibrous and glandoular tissues located in breast.

Identifier: DOID:1618
Synonyms: cellular fibroadenoma; complex fibroadenoma of breast; fibroadenoma of breast; juvenile fibroadenoma; juvenile fibroadenoma of breast
Parent terms: is a breast benign neoplasm; is a Fibroadenoma
Child terms with annotated genes: Multiple Fibroadenomas of the Breast (1)
Evidence codes: ISO sequence orthology

Genes annotated directly (1):
- Wnt7b (WNT family member 7B): ISO PMID:8168088

Further genes annotated to more specific terms (1):
- Prlr (prolactin receptor)
